# Mos
Organism: Mus musculus (translated from human by orthology)
Evidence: text mining, prediction, high-throughput screens or automatic expansion of pathway diagrams; not curated as such by hand
Identifier: P00536
Protein name: Proto-oncogene serine/threonine-protein kinase mos

Text-mined or predicted regulation:
1. Jun (Transcription factor Jun) induces transcription of Mos [ExTRI; PMID 1508191]
2. Myod1 (Myoblast determination protein 1) induces transcription of Mos [ExTRI; PMID 9804168]
3. Nr6a1 (Nuclear receptor subfamily 6 group A member 1) induces transcription of Mos [GEREDB; PMID 14648874]
4. Transcription factors without a cited paper, each regulates transcription of Mos: Stat1 [PAZAR, DoRothEA confidence D]